Organism: Zea mays Ki11
Source: MaizeGDB_E2P2_Ki11 E2P2 pathway table (computationally predicted pathway/genome database)

Reaction steps:
1. H+ + 4-coumarate + NADPH + dioxygen => trans-caffeate + H2O + NADP+ (EC 1.14.14.96)
   no enzyme is linked to this step in the database
2. S-adenosyl-L-methionine + trans-caffeate => H+ + ferulate + S-adenosyl-L-homocysteine (EC 2.1.1.68)
   enzyme: caffeate O-methyltransferase, encoded by Zm00030ab172770
3. H+ + ferulate + NADPH + dioxygen => 5-hydroxyferulate + H2O + NADP+ (EC 1.14.14)
   no enzyme is linked to this step in the database
4. S-adenosyl-L-methionine + 5-hydroxyferulate => H+ + sinapate + S-adenosyl-L-homocysteine (EC 2.1.1.68)
   no enzyme is linked to this step in the database

Genes (1): Zm00030ab172770

Pathway name: free phenylpropanoid acid biosynthesis

Identifier: PWY-2181
Pathway class: Cinnamate Biosynthesis
Linked pathways: sinapate -> sinapate ester biosynthesis; trans-cinnamate -> phenylpropanoid biosynthesis -> phenylpropanoid biosynthesis, initial reactions; 4-coumarate -> phenylpropanoid biosynthesis, initial reactions -> flavonoid biosynthesis
Evidence in the reference record: experimental
References: PMID 15725058, 15472080, 14729911

Summary (from the reference record of this pathway):
The pathway depicted here is believed of less significance in planta. The formation of hydroxycinnamic acids, at least ferulic acid and sinapic acid has been demonstrated not to occur via the free phenylpropanoid acids (this pathway) but via the metabolic sequence described in the ferulate amd sinapate biosynthesis (ferulate and sinapate biosynthesis). However, the existence of this pathway cannot entirely ruled out since mutants defective in the key enzyme presumably generating ferulic acid and sinapic acid [PMID 14729911] still possess small amounts of corresponding hydroxycinnamic acid esters. The free phenylpropanoid acid biosynthesis pathway generates simple hydroxycinnamic acids, containing the characteristic C6C3 phenylpropane skeleton, as found in cinnamic acids (cinnamic acid, caffeic acid, sinapic acid) and their descendants in the lignin biosynthetic route, coumaryl alcohol, coniferyl alcohol, and sinapyl alcohol. Moreover, the phenylpropanoid pathway is the origin of more complex secondary compounds such as flavonoids, isoflavonoids and stilbenes, formed by condensation with phenylpropanoids and malonyl coenzyme A. More compound classes derived from phenylpropanoids include sinapate esters, condendsed tannins, anthocyanins, coumarins, and benzoic acids. Some phenylpropanoids such as lignins, hydroxycinnamic acids and flavonoids are ubiquitous distributed in higher plants whereas other classes, like the isoflavonoids and stilbenes have a more restricted distribution within the plant kingdom. The functions of phenylpropanoid vary as much as their structural composition. Phenylpropanoids serve as pigments, phytoalexins, phytoanticipins, UV protectants and signal molecules between plant and microbes, they can polymerize and fulfill functions of cell wall stability, provide structures for evapotranspiration (lignin) and protect plants against loss of water (cutin, suberin). It has been argued for a long time that the enzymes of the phenylpropanoid pathway are organized in one or more enzyme complexes. Phenylpropanoid metabolism is largly unique to plants, and although quite complex one of the best-studied pathways in plants. There is now evidence for the coordinated expression of genes and enzymes, channeling intermediates into a controlled metabolic flux which triggers the subsequent pathways in a concerted manner [PMID 15725058]. Dixon's group [PMID 15472080] could demonstrate the existence of a multi-enzyme complex for the coordinated action of phenylalanine ammonia lyase (PAL) and cinnamte-4-hydroxylase (C4H) controlling the flux of intermediates in the phenylpropanoid biosynthesis.
